L-phenylalanine biosynthesis in Halomonas shengliensis

Class: Amino-acid biosynthesis. Proteins placed by automatic annotation (unreviewed entries).

Sub-pathway: phenylpyruvate from prephenate
Step 1 of 1: prephenate dehydratase (EC 4.2.1.51); chorismate mutase (EC 5.4.99.5). Genes: SAMN04487957_10310 (A0A1H0G0C4)
  prephenate + H(+) = 3-phenylpyruvate + CO2 + H2O [RHEA:21648]
  chorismate = prephenate [RHEA:13897]
